Pathway: Caprolactam degradation - Nocardia terpenica
KEGG pathway ntp00930
Organism: Nocardia terpenica (Prokaryotes > Bacteria > Actinomycetota > Nocardia)
Derived from the reference map by orthology, which does not show that the pathway is active here.
Class: Metabolism > Xenobiotics biodegradation and metabolism

## Reactions
  5-Carboxy-2-pentenoyl-CoA => (3S)-3-Hydroxyadipyl-CoA. 5-Carboxy-2-pentenoyl-CoA + H2O <=> (3S)-3-Hydroxyadipyl-CoA (R06942, EC 4.2.1.17). Catalysed by enoyl-CoA hydratase: CRH09_06835, CRH09_09450, CRH09_24410, CRH09_28830; 3-hydroxyacyl-CoA dehydrogenase / enoyl-CoA hydratase / 3-hydroxybutyryl-CoA epimerase: CRH09_02190.
  (3S)-3-Hydroxyadipyl-CoA => 3-Oxoadipyl-CoA. (3S)-3-Hydroxyadipyl-CoA + NAD+ <=> 3-Oxoadipyl-CoA + NADH + H+ (R06941, EC 1.1.1.35). Catalysed by 3-hydroxyacyl-CoA dehydrogenase / enoyl-CoA hydratase / 3-hydroxybutyryl-CoA epimerase: CRH09_02190.
  Cyclohexane => Cyclohexanol. Cyclohexane + Oxygen + NADH + H+ <=> Cyclohexanol + NAD+ + H2O (R06945, EC 1.14.15.3). Catalysed by alkane 1-monooxygenase: CRH09_32590.

## Compounds on the reference map, across all species
Cyclohexanone; Cyclohexylamine; Cyclohexanol; 2-Hydroxycyclohexan-1-one; N-(6-Aminohexanoyl)-6-aminohexanoate; epsilon-Caprolactone; 3-Oxoadipyl-CoA; 6-Aminohexanoate; Cyclohexylsulfamate; 6-Hydroxyhexan-6-olide; trans-1,2-Cyclohexanediol; 1,8-Diazacyclotetradecane-2,9-dione; Adipate semialdehyde; 6-Hydroxyhexanoic acid; Adipate; Cyclohexane-1,2-dione; epsilon-Caprolactam; Cyclohexane; N-Cyclohexylformamide; Cyclohexyl isocyanide; cis-1,2-Cyclohexanediol; Adipyl-CoA; 5-Carboxy-2-pentenoyl-CoA; (3S)-3-Hydroxyadipyl-CoA; [N-(6-Aminohexanoyl)]n; 6-Aminohexanoate cyclic oligomer

## Related pathways
  Benzoate degradation
